EMBL GEMs Catenovulum agarivorans YM01: Citric Acid Cycle
Organism: Catenovulum agarivorans YM01
10 reactions and 15 genes.
The model file names no subsystems; reactions are grouped by the subsystem or pathway that their identifiers have in BiGG, VMH, KEGG or MetaCyc, so a group may be only a fragment of its pathway.

1. Fumarase, EC 4.2.1.2
   Fumarate + H2O ⇌ L-Malate  (cytosol)
   Genes: WP_016955736.1 or WP_016957205.1

2. Malate dehydrogenase, EC 1.1.1.37
   L-Malate + Nicotinamide adenine dinucleotide ⇌ H+ + Nicotinamide adenine dinucleotide - reduced + Oxaloacetate  (cytosol)
   Genes: WP_016957134.1

3. Citrate synthase, EC 2.3.3.3
   Acetyl-CoA + H2O + Oxaloacetate → Citrate + Coenzyme A + H+  (cytosol)
   Genes: WP_016954930.1

4. Aconitase, EC 4.2.1.3
   Citrate ⇌ Isocitrate  (cytosol)
   Genes: WP_016955207.1

5. Aconitase (half-reaction B, Isocitrate hydro-lyase), EC 4.2.1.3
   Cis-Aconitate + H2O ⇌ Isocitrate  (cytosol)
   Genes: WP_016955207.1

6. Isocitrate dehydrogenase (NADP), EC 1.1.1.42
   Isocitrate + Nicotinamide adenine dinucleotide phosphate ⇌ 2-Oxoglutarate + CO2 + Nicotinamide adenine dinucleotide phosphate - reduced  (cytosol)
   Genes: WP_016957790.1

7. 2-Oxogluterate dehydrogenase, EC 2.3.1.61
   2-Oxoglutarate + Coenzyme A + Nicotinamide adenine dinucleotide → CO2 + Nicotinamide adenine dinucleotide - reduced + Succinyl-CoA  (cytosol)
   Genes: WP_016954935.1 and WP_016954936.1 and WP_016957914.1

8. Succinyl-CoA synthetase (ADP-forming), EC 6.2.1.5
   ATP + Coenzyme A + Succinate ⇌ ADP + Phosphate + Succinyl-CoA  (cytosol)
   Genes: WP_016954937.1 and WP_016954938.1

9. Aconitase (half-reaction A, Citrate hydro-lyase), EC 4.2.1.3
   Citrate ⇌ Cis-Aconitate + H2O  (cytosol)
   Genes: WP_016955207.1

10. Succinate dehydrogenase, EC 1.3.5.1
   Flavin adenine dinucleotide reduced + Fumarate → Flavin adenine dinucleotide oxidized + Succinate  (cytosol)
   Genes: WP_016954932.1 and WP_016954933.1 and WP_016954934.1 and WP_026016691.1